MapMan bin: RNA processing > pre-mRNA splicing > U6-associated LSm accessory ribonucleoprotein complex > component LSm2
Species: Cenchrus purpureus
Database: MapMan bin assignment (PLAZA 5.0)
Identifier: 16.2.3.2
Parent bin: RNA processing > pre-mRNA splicing > U6-associated LSm accessory ribonucleoprotein complex

Genes assigned to this bin (2):
- GWHGAORA013105
- GWHGAORA013121
